Removal of superoxide radicals

Organism: Fraxinus excelsior (European ash)
Source: Plant Reactome R-FEX-1119403

Inferred computationally, by protein orthology, from the curated rice pathway; names of forms and residue numbers follow that pathway's proteins.

Parent pathway: Reactive oxygen species (ROS) homeostasis

Steps, following the curated links (steps without a link are placed after those that make their inputs):

Reaction 1: Superoxide dismutase cytosol
Equation: H+ + O2.- → O2 + H2O2
Location: cytosol
Catalysed by: Homologues of copper/zinc superoxide dismutase, superoxide dismutase copper chaperone activity
Where:
  O2.- = superoxide
  Homologues of copper/zinc superoxide dismutase = any of FRAEX38873_v2_000277330, FRAEX38873_v2_000398330, FRAEX38873_v2_000072650
Followed by: step 2

Reaction 2: Catalase cytosol
Equation: 2 H2O2 → H2O + O2
Location: cytosol
Catalysed by: catalase cytosol
Where:
  catalase cytosol = any of FRAEX38873_v2_000294880, Homologues of OsAPx4 - Peroxisomal Ascorbate Peroxidase encoding gene 5,8,9 (LOC_OS08G43560.1)
  Homologues of OsAPx4 - Peroxisomal Ascorbate Peroxidase encoding gene 5,8,9 (LOC_OS08G43560.1) = any of FRAEX38873_v2_000109940, FRAEX38873_v2_000050970

Reaction 3: Superoxide dismutase mt
Equation: H+ + O2.- → O2 + H2O2
Location: mitochondrial matrix
Catalysed by: Homologues of superoxide dismutase [mitochondrion]
Where:
  Homologues of superoxide dismutase = any of FRAEX38873_v2_000333100, FRAEX38873_v2_000048260, FRAEX38873_v2_000297300
Follows, from another pathway: RBOHs generate superoxide from oxygen during respiration in the mitochondria (in Generation of superoxide radicals)

Reaction 4: Superoxide dismutase plastid
Equation: 2 H+ [plastid stroma] + O2.- [plastid stroma] → H2O2 [plastid stroma] + O2 [plastid]
Catalysed by: SOD/SODCC [plastid], superoxide dismutase activity (EC 1.15.1.1)
Where:
  SOD/SODCC = any of FRAEX38873_v2_000288250, Homologues of copper/zinc superoxide dismutase, FRAEX38873_v2_000193030
Follows, from another pathway: RBOH generate superoxide from oxygen in plastid (in Generation of superoxide radicals)
Leads on, in another pathway, to: Removal of superoxide radicals

Reaction 5: peroxidase (oxidase) activity in extracellular matrix
Equation: H2O2 + 2 phenolic donor → 2 phenoxyl radical of a phenolic donor + 2 H2O
Location: extracellular region
Catalysed by: OsPRX95 (FRAEX38873_v2_000070500), peroxidase activity (EC 1.11.1.7)
Where:
  phenoxyl radical of a phenolic donor = phenolic radical donor
Follows, from another pathway: peroxidase (ROS generating) activity in extracellular matrix (in Generation of superoxide radicals)

Participating genes (14): FRAEX38873_v2_000048260, FRAEX38873_v2_000050970, FRAEX38873_v2_000070500, FRAEX38873_v2_000072650, FRAEX38873_v2_000109940, FRAEX38873_v2_000138120, FRAEX38873_v2_000142930, FRAEX38873_v2_000193030, FRAEX38873_v2_000277330, FRAEX38873_v2_000288250, FRAEX38873_v2_000294880, FRAEX38873_v2_000297300, FRAEX38873_v2_000333100, FRAEX38873_v2_000398330